Organism: Cucumis melo
Source: PlantRegMap
Method: promoter scan with the factor's binding motif, no further support

Genes with the motif in their promoter (219):
MELO3C000407, MELO3C000654, MELO3C000685, MELO3C000761, MELO3C001979, MELO3C001982, MELO3C002051, MELO3C002249, MELO3C002445, MELO3C002459, MELO3C002627, MELO3C002994, MELO3C003284, MELO3C003315, MELO3C003349, MELO3C003408, MELO3C003423, MELO3C003550, MELO3C003570, MELO3C003753, MELO3C003856, MELO3C003887, MELO3C003932, MELO3C004097, MELO3C004183,
MELO3C004586, MELO3C004602, MELO3C004621, MELO3C004622, MELO3C004716, MELO3C005265, MELO3C005327, MELO3C005353, MELO3C005402, MELO3C005412, MELO3C005464, MELO3C005611, MELO3C005840, MELO3C006565, MELO3C006582, MELO3C006607, MELO3C007037, MELO3C007126, MELO3C007514, MELO3C007674, MELO3C007680, MELO3C007744, MELO3C007843, MELO3C007925, MELO3C007998,
MELO3C008223, MELO3C008347, MELO3C008359, MELO3C008373, MELO3C008810, MELO3C009253, MELO3C009425, MELO3C009640, MELO3C009697, MELO3C009756, MELO3C009780, MELO3C010018, MELO3C010057, MELO3C010061, MELO3C010100, MELO3C010211, MELO3C010507, MELO3C010702, MELO3C010839, MELO3C010865, MELO3C010943, MELO3C011053, MELO3C011073, MELO3C011406, MELO3C011420,
MELO3C011992, MELO3C012051, MELO3C012100, MELO3C012193, MELO3C012276, MELO3C012350, MELO3C012557, MELO3C012601, MELO3C012840, MELO3C012947, MELO3C013098, MELO3C013118, MELO3C013126, MELO3C013173, MELO3C013244, MELO3C013293, MELO3C013364, MELO3C013924, MELO3C014019, MELO3C014079, MELO3C014160, MELO3C014228, MELO3C014365, MELO3C014492, MELO3C014543,
MELO3C014593, MELO3C014788, MELO3C014804, MELO3C014814, MELO3C015230, MELO3C015241, MELO3C015343, MELO3C015385, MELO3C015396, MELO3C015508, MELO3C015550, MELO3C015714, MELO3C015795, MELO3C015955, MELO3C015975, MELO3C016031, MELO3C016097, MELO3C016099, MELO3C016109, MELO3C016395, MELO3C016539, MELO3C016655, MELO3C016690, MELO3C016720, MELO3C016726,
MELO3C017027, MELO3C017101, MELO3C017243, MELO3C017267, MELO3C017296, MELO3C017332, MELO3C017344, MELO3C017369, MELO3C017460, MELO3C017809, MELO3C017860, MELO3C017998, MELO3C018152, MELO3C018245, MELO3C018464, MELO3C018467, MELO3C018599, MELO3C018603, MELO3C018778, MELO3C018793, MELO3C018814, MELO3C018819, MELO3C019091, MELO3C019351, MELO3C019355,
MELO3C019373, MELO3C019437, MELO3C019532, MELO3C019641, MELO3C019831, MELO3C019981, MELO3C020065, MELO3C020241, MELO3C020454, MELO3C020482, MELO3C020586, MELO3C020660, MELO3C020913, MELO3C020997, MELO3C021095, MELO3C021164, MELO3C021175, MELO3C021555, MELO3C021560, MELO3C021608, MELO3C021636, MELO3C021734, MELO3C021735, MELO3C021831, MELO3C021955,
MELO3C021992, MELO3C022106, MELO3C022110, MELO3C022123, MELO3C022159, MELO3C022708, MELO3C022740, MELO3C022890, MELO3C023267, MELO3C023314, MELO3C023325, MELO3C023349, MELO3C023368, MELO3C023439, MELO3C023512, MELO3C023723, MELO3C023810, MELO3C023941, MELO3C023973, MELO3C024037, MELO3C024095, MELO3C024140, MELO3C024554, MELO3C024724, MELO3C024725,
MELO3C025062, MELO3C025138, MELO3C025247, MELO3C025296, MELO3C025427, MELO3C025468, MELO3C025484, MELO3C025557, MELO3C025580, MELO3C025591, MELO3C025879, MELO3C026069, MELO3C026154, MELO3C026230, MELO3C026306, MELO3C026584, MELO3C026910, MELO3C026990, MELO3C027126

Regulon: MELO3C022047 targets
